Creatine biosynthesis in Camarhynchus parvulus

Class: Amine and polyamine biosynthesis. Proteins placed by automatic annotation (unreviewed entries).

Sub-pathway: creatine from L-arginine and glycine
Step 1 of 2: glycine amidinotransferase (EC 2.1.4.1). Genes: GATM (A0A8C3NPG9)
  L-arginine + glycine = guanidinoacetate + L-ornithine [RHEA:13201]

Not placed at a step:
Other members. Genes: GAMT (A0A8C3NQL3)
